Organism: Aquitalea palustris. Proteins placed by automatic annotation (unreviewed entries).

Sub-pathway: D-ribose 5-phosphate from D-ribulose 5-phosphate (non-oxidative stage)
Step 1 of 1: ribose-5-phosphate isomerase (EC 5.3.1.6). Genes: rpiA (EAY64_10285, A0A454JIG0)
  aldehydo-D-ribose 5-phosphate = D-ribulose 5-phosphate [RHEA:14657]

Sub-pathway: D-glyceraldehyde 3-phosphate and beta-D-fructose 6-phosphate from D-ribose 5-phosphate and D-xylulose 5-phosphate (non-oxidative stage)
Step 2 of 3: transaldolase (EC 2.2.1.2). Genes: tal (EAY64_16920, A0A454JEP7), tal (EAY64_10725, A0A454JI97)
  D-sedoheptulose 7-phosphate + D-glyceraldehyde 3-phosphate = D-erythrose 4-phosphate + beta-D-fructose 6-phosphate [RHEA:17053]

Sub-pathway: D-ribulose 5-phosphate from D-glucose 6-phosphate (oxidative stage)
Step 1 of 3: glucose-6-phosphate dehydrogenase (NADP(+)) (EC 1.1.1.49); glucose-6-phosphate dehydrogenase [NAD(P)(+)] (EC 1.1.1.363). Genes: zwf (EAY64_05055, A0A454JLI7)
  D-glucose 6-phosphate + NADP(+) = 6-phospho-D-glucono-1,5-lactone + NADPH + H(+) [RHEA:15841]
Step 2 of 3: 6-phosphogluconolactonase (EC 3.1.1.31). Genes: pgl (EAY64_05060, A0A454JLG2)
  6-phospho-D-glucono-1,5-lactone + H2O = 6-phospho-D-gluconate + H(+) [RHEA:12556]

Pathway: pentose phosphate pathway (carbohydrate degradation) in Aquitalea palustris.
